MapMan bin: Protein homeostasis > ubiquitin-proteasome system > 26S proteasome > 19S regulatory particle > lid subcomplex > regulatory component RPN5
Species: Glycine max
Database: MapMan bin assignment (MapMan store resource 533)
Identifier: 19.2.5.2.2.2
Parent bin: Protein homeostasis > ubiquitin-proteasome system > 26S proteasome > 19S regulatory particle > lid subcomplex

Genes assigned to this bin (5):
LOC100793755, LOC100801382, LOC100817016, LOC100787312, LOC100791893
